Organism: Pedobacter rhizosphaerae. Proteins placed by automatic annotation (unreviewed entries).

Sub-pathway: phosphatidylethanolamine from CDP-diacylglycerol
Step 2 of 2: phosphatidylserine decarboxylase (EC 4.1.1.65). Genes: psd (SAMN04488023_10156, A0A1H9IR85)
  a 1,2-diacyl-sn-glycero-3-phospho-L-serine + H(+) = a 1,2-diacyl-sn-glycero-3-phosphoethanolamine + CO2 [RHEA:20828]

Pathway: phosphatidylethanolamine biosynthesis (phospholipid metabolism) in Pedobacter rhizosphaerae.
